L-histidine biosynthesis in Sphingobium psychrophilum

Class: Amino-acid biosynthesis. Proteins placed by automatic annotation (unreviewed entries).

Sub-pathway: L-histidine from 5-phospho-alpha-D-ribose 1-diphosphate
Step 1 of 9: ATP phosphoribosyltransferase (EC 2.4.2.17). Genes: hisG (HHL08_10280, A0A7X9WVD3)
  1-(5-phospho-beta-D-ribosyl)-ATP + diphosphate = 5-phospho-alpha-D-ribose 1-diphosphate + ATP [RHEA:18473]
Step 2 of 9: phosphoribosyl-ATP diphosphatase (EC 3.6.1.31). Genes: hisE (HHL08_12475, A0A7X9WW16)
  1-(5-phospho-beta-D-ribosyl)-ATP + H2O = 1-(5-phospho-beta-D-ribosyl)-5'-AMP + diphosphate + H(+) [RHEA:22828]
Step 3 of 9: phosphoribosyl-AMP cyclohydrolase (EC 3.5.4.19); phosphoribosyl-ATP diphosphatase (EC 3.6.1.31). Genes: hisI (HHL08_11410, A0A7X9WVQ8)
  1-(5-phospho-beta-D-ribosyl)-5'-AMP + H2O = 1-(5-phospho-beta-D-ribosyl)-5-[(5-phospho-beta-D-ribosylamino)methylideneamino]imidazole-4-carboxamide [RHEA:20049]
  1-(5-phospho-beta-D-ribosyl)-ATP + H2O = 1-(5-phospho-beta-D-ribosyl)-5'-AMP + diphosphate + H(+) [RHEA:22828]
Step 4 of 9: 1-(5-phosphoribosyl)-5-[(5-phosphoribosylamino)methylideneamino]imidazole-4-carboxamide isomerase (EC 5.3.1.16). Genes: hisA (HHL08_12460, A0A7X9ZTV1)
  1-(5-phospho-beta-D-ribosyl)-5-[(5-phospho-beta-D-ribosylamino)methylideneamino]imidazole-4-carboxamide = 5-[(5-phospho-1-deoxy-D-ribulos-1-ylimino)methylamino]-1-(5-phospho-beta-D-ribosyl)imidazole-4-carboxamide [RHEA:15469]
Step 5 of 9: imidazole glycerol-phosphate synthase (EC 4.3.2.10). Genes: hisF (HHL08_12465, A0A7X9WW19)
  5-[(5-phospho-1-deoxy-D-ribulos-1-ylimino)methylamino]-1-(5-phospho-beta-D-ribosyl)imidazole-4-carboxamide + L-glutamine = D-erythro-1-(imidazol-4-yl)glycerol 3-phosphate + 5-amino-1-(5-phospho-beta-D-ribosyl)imidazole-4-carboxamide + L-glutamate + H(+) [RHEA:24793]
Step 5 of 9: imidazole glycerol-phosphate synthase (EC 4.3.2.10); glutaminase (EC 3.5.1.2). Genes: hisH (HHL08_12455, A0A7X9ZSE5)
  5-[(5-phospho-1-deoxy-D-ribulos-1-ylimino)methylamino]-1-(5-phospho-beta-D-ribosyl)imidazole-4-carboxamide + L-glutamine = D-erythro-1-(imidazol-4-yl)glycerol 3-phosphate + 5-amino-1-(5-phospho-beta-D-ribosyl)imidazole-4-carboxamide + L-glutamate + H(+) [RHEA:24793]
  L-glutamine + H2O = L-glutamate + NH4(+) [RHEA:15889]
Step 6 of 9: imidazoleglycerol-phosphate dehydratase (EC 4.2.1.19). Genes: hisB (HHL08_12445, A0A7X9ZSF8)
  D-erythro-1-(imidazol-4-yl)glycerol 3-phosphate = 3-(imidazol-4-yl)-2-oxopropyl phosphate + H2O [RHEA:11040]
Step 7 of 9: histidinol-phosphate transaminase (EC 2.6.1.9). Genes: hisC (HHL08_10875, A0A7X9WVF4)
  L-histidinol phosphate + 2-oxoglutarate = 3-(imidazol-4-yl)-2-oxopropyl phosphate + L-glutamate [RHEA:23744]
Step 9 of 9: histidinol dehydrogenase (EC 1.1.1.23). Genes: hisD (HHL08_10285, A0A7X9WVB3)
  L-histidinol + 2 NAD(+) + H2O = L-histidine + 2 NADH + 3 H(+) [RHEA:20641]
